A KEGG organism pathway
Organism: Crassaminicella thermophila (Prokaryotes > Bacteria > Clostridia > Crassaminicella)
Derived from the reference map by orthology, which does not show that the pathway is active here.

[Reaction sequence 1]
Step 1: Malonyl-[acyl-carrier protein] => Malonyl-[acp] methyl ester. S-Adenosyl-L-methionine + Malonyl-[acyl-carrier protein] <=> S-Adenosyl-L-homocysteine + Malonyl-[acp] methyl ester (R09543, EC 2.1.1.197). Catalysed by malonyl-CoA O-methyltransferase: bioC (FQB35_10995).
Step 2: Malonyl-[acp] methyl ester => 3-Ketoglutaryl-[acp] methyl ester. Malonyl-[acp] methyl ester + Malonyl-[acyl-carrier protein] <=> 3-Ketoglutaryl-[acp] methyl ester + CO2 + Acyl-carrier protein (R10115, EC 2.3.1.179). Catalysed by 3-oxoacyl-[acyl-carrier-protein] synthase II: fabF (FQB35_06360), fabF (FQB35_11015).
Step 3: 3-Ketoglutaryl-[acp] methyl ester => 3-Hydroxyglutaryl-[acp] methyl ester. 3-Ketoglutaryl-[acp] methyl ester + NADPH + H+ <=> 3-Hydroxyglutaryl-[acp] methyl ester + NADP+ (R10116, EC 1.1.1.100). Catalysed by 3-oxoacyl-[acyl-carrier protein] reductase: fabG (FQB35_06350).
Step 4: 3-Hydroxyglutaryl-[acp] methyl ester => Enoylglutaryl-[acp] methyl ester. 3-Hydroxyglutaryl-[acp] methyl ester <=> Enoylglutaryl-[acp] methyl ester + H2O (R10117, EC 4.2.1.59). Catalysed by 3-hydroxyacyl-[acyl-carrier-protein] dehydratase: fabZ (FQB35_13510).
Step 5: Enoylglutaryl-[acp] methyl ester => Glutaryl-[acp] methyl ester. Enoylglutaryl-[acp] methyl ester + NADPH + H+ <=> Glutaryl-[acp] methyl ester + NADP+ (R10118, EC 1.3.1.10). Catalysed by enoyl-[acyl-carrier protein] reductase I: fabI (FQB35_11090).
Step 6: Glutaryl-[acp] methyl ester => 3-Ketopimeloyl-[acp] methyl ester. Glutaryl-[acp] methyl ester + Malonyl-[acyl-carrier protein] <=> 3-Ketopimeloyl-[acp] methyl ester + CO2 + Acyl-carrier protein (R10119, EC 2.3.1.179). Catalysed by 3-oxoacyl-[acyl-carrier-protein] synthase II: fabF.
Step 7: 3-Ketopimeloyl-[acp] methyl ester => 3-Hydroxypimeloyl-[acp] methyl ester. 3-Ketopimeloyl-[acp] methyl ester + NADPH + H+ <=> 3-Hydroxypimeloyl-[acp] methyl ester + NADP+ (R10120, EC 1.1.1.100). Catalysed by 3-oxoacyl-[acyl-carrier protein] reductase: fabG.
Step 8: 3-Hydroxypimeloyl-[acp] methyl ester => Enoylpimeloyl-[acp] methyl ester. 3-Hydroxypimeloyl-[acp] methyl ester <=> Enoylpimeloyl-[acp] methyl ester + H2O (R10121, EC 4.2.1.59). Catalysed by 3-hydroxyacyl-[acyl-carrier-protein] dehydratase: fabZ.
Step 9: Enoylpimeloyl-[acp] methyl ester => Pimeloyl-[acyl-carrier protein] methyl ester. Enoylpimeloyl-[acp] methyl ester + NADPH + H+ <=> Pimeloyl-[acyl-carrier protein] methyl ester + NADP+ (R10122, EC 1.3.1.10). Catalysed by enoyl-[acyl-carrier protein] reductase I: fabI.
Step 10: Pimeloyl-[acyl-carrier protein] methyl ester => Pimeloyl-[acyl-carrier protein]. Pimeloyl-[acyl-carrier protein] methyl ester + H2O <=> Pimeloyl-[acyl-carrier protein] + Methanol (R09725, EC 3.1.1.85). Catalysed by pimeloyl-[acyl-carrier protein] methyl ester esterase: FQB35_11000.

[Reaction sequence 2]
Step 1: Pimeloyl-[acyl-carrier protein] => 8-Amino-7-oxononanoate. Pimeloyl-[acyl-carrier protein] + L-Alanine <=> 8-Amino-7-oxononanoate + Acyl-carrier protein + CO2 (R10124, EC 2.3.1.47). Catalysed by 8-amino-7-oxononanoate synthase: bioF (FQB35_11005).
Step 2: New starting compound: Pimeloyl-CoA => 8-Amino-7-oxononanoate. Pimeloyl-CoA + L-Alanine <=> 8-Amino-7-oxononanoate + CoA + CO2 (R03210, EC 2.3.1.47). Catalysed by 8-amino-7-oxononanoate synthase: bioF.
Step 3: 8-Amino-7-oxononanoate => 7,8-Diaminononanoate. S-Adenosyl-L-methionine + 8-Amino-7-oxononanoate <=> S-Adenosyl-4-methylthio-2-oxobutanoate + 7,8-Diaminononanoate (R03231, EC 2.6.1.62). Catalysed by adenosylmethionine---8-amino-7-oxononanoate aminotransferase: bioA (FQB35_02675).
Step 4: 7,8-Diaminononanoate => Dethiobiotin. ATP + 7,8-Diaminononanoate + CO2 <=> ADP + Orthophosphate + Dethiobiotin (R03182, EC 6.3.3.3). Catalysed by dethiobiotin synthetase: bioD (FQB35_02680).
Step 5: Dethiobiotin => Biotin. Dethiobiotin + Sulfur donor + 2 S-Adenosyl-L-methionine + 2 e- + 2 H+ <=> Biotin + 2 L-Methionine + 2 5'-Deoxyadenosine (R01078, EC 2.8.1.6). Catalysed by biotin synthase: bioB (FQB35_00870), hydE (FQB35_03930).

[Further reactions]
- 8-Amino-7-(carboxyamino)nonanoate => Dethiobiotin. 8-Amino-7-(carboxyamino)nonanoate + ATP <=> Dethiobiotin + ADP + Orthophosphate (R12934, EC 6.3.3.3). Catalysed by dethiobiotin synthetase: bioD.
- Biotin => Biotinyl-5'-AMP. ATP + Biotin <=> Diphosphate + Biotinyl-5'-AMP (R01074, EC 6.3.4.15). Catalysed by BirA family transcriptional regulator, biotin operon repressor / biotin---[acetyl-CoA-carboxylase] ligase: FQB35_01290.
- Biotinyl-5'-AMP => Holo-[carboxylase]. Biotinyl-5'-AMP + Apo-[carboxylase] <=> AMP + Holo-[carboxylase] (R05145, EC 6.3.4.15). Catalysed by BirA family transcriptional regulator, biotin operon repressor / biotin---[acetyl-CoA-carboxylase] ligase: FQB35_01290.

Name of this pathway: Biotin metabolism - Crassaminicella thermophila
KEGG pathway crs00780
Class: Metabolism > Metabolism of cofactors and vitamins

[Modules complete in this genome]
- Biotin biosynthesis, pimeloyl-ACP/CoA => biotin (M00123)
- Pimeloyl-ACP biosynthesis, BioC-BioH pathway, malonyl-ACP => pimeloyl-ACP (M00572)
